MapMan bin: Cell division > cell cycle organisation > chromosome segregation > centromere assembly and maintenance
Species: Spirodela polyrhiza
Database: MapMan bin assignment (MapMan store resource 545)
Identifier: 13.2.3.2
Parent bin: Cell division > cell cycle organisation > chromosome segregation
Child terms with annotated genes: Cell division > cell cycle organisation > chromosome segregation > centromere assembly and maintenance > chromosome passenger complex (CPC) (4); Cell division > cell cycle organisation > chromosome segregation > centromere assembly and maintenance > centromere maintenance factor (GIP) (1)

Cell division > cell cycle organisation > chromosome segregation > centromere assembly and maintenance > chromosome passenger complex (CPC) (4):
spipo11g0045200 spipo12g0016800 spipo8g0017900 spipo8g0018200

Cell division > cell cycle organisation > chromosome segregation > centromere assembly and maintenance > centromere maintenance factor (GIP) (1):
- spipo28g0013800
